NAD(+) biosynthesis in Caballeronia hypogeia

Class: Cofactor biosynthesis. Proteins placed by automatic annotation (unreviewed entries).

Sub-pathway: iminoaspartate from L-aspartate (dehydrogenase route)
Step 1 of 1: aspartate dehydrogenase (EC 1.4.1.21). Genes: nadX (AWB79_06780, A0A158DBX1)
  L-aspartate + NAD(+) + H2O = oxaloacetate + NH4(+) + NADH + H(+) [RHEA:11788]
  L-aspartate + NADP(+) + H2O = oxaloacetate + NH4(+) + NADPH + H(+) [RHEA:11784]

Sub-pathway: iminoaspartate from L-aspartate (oxidase route)
Step 1 of 1: L-aspartate oxidase (EC 1.4.3.16). Genes: AWB79_01715 (A0A157ZZP5)
  L-aspartate + O2 = iminosuccinate + H2O2 [RHEA:25876]

Sub-pathway: nicotinate D-ribonucleotide from nicotinate
Step 1 of 1: nicotinate phosphoribosyltransferase (EC 6.3.4.21). Genes: pncB (AWB79_06285, A0A158D1G7)
  5-phospho-alpha-D-ribose 1-diphosphate + nicotinate + ATP + H2O = nicotinate beta-D-ribonucleotide + ADP + phosphate + diphosphate [RHEA:36163]

Sub-pathway: quinolinate from L-kynurenine
Step 2 of 3: kynureninase (EC 3.7.1.3). Genes: kynU (AWB79_03738, A0A158BIV7)
  L-kynurenine + H2O = anthranilate + L-alanine + H(+) [RHEA:16813]
  3-hydroxy-L-kynurenine + H2O = 3-hydroxyanthranilate + L-alanine + H(+) [RHEA:25143]

Sub-pathway: quinolinate from iminoaspartate
Step 1 of 1: quinolinate synthase (EC 2.5.1.72). Genes: nadA (AWB79_01717, A0A157ZZU4)
  iminosuccinate + dihydroxyacetone phosphate = quinolinate + phosphate + 2 H2O + H(+) [RHEA:25888]

Sub-pathway: nicotinate D-ribonucleotide from quinolinate
Step 1 of 1: nicotinate-nucleotide diphosphorylase (carboxylating) (EC 2.4.2.19). Genes: AWB79_01716 (A0A157ZZS2)
  nicotinate beta-D-ribonucleotide + CO2 + diphosphate = quinolinate + 5-phospho-alpha-D-ribose 1-diphosphate + 2 H(+) [RHEA:12733]

Sub-pathway: deamido-NAD(+) from nicotinate D-ribonucleotide
Step 1 of 1: nicotinate-nucleotide adenylyltransferase (EC 2.7.7.18). Genes: nadD (AWB79_01413, A0A157ZV24)
  nicotinate beta-D-ribonucleotide + ATP + H(+) = deamido-NAD(+) + diphosphate [RHEA:22860]

Sub-pathway: NAD(+) from deamido-NAD(+) (L-Gln route)
Step 1 of 1: NAD(+) synthase (glutamine-hydrolyzing) (EC 6.3.5.1). Genes: nadE (AWB79_03878, A0A158BME7)
  deamido-NAD(+) + L-glutamine + ATP + H2O = L-glutamate + AMP + diphosphate + NAD(+) + H(+) [RHEA:24384]

Sub-pathway: NAD(+) from deamido-NAD(+) (ammonia route)
Step 1 of 1: NAD(+) synthase (EC 6.3.1.5). Genes: nadE (AWB79_03129, A0A158B348)
  deamido-NAD(+) + NH4(+) + ATP = AMP + diphosphate + NAD(+) + H(+) [RHEA:21188]

Not placed at a step:
Other members. Genes: AWB79_05289 (A0A158CFX1)
